MapMan bin: External stimuli response > multi-stress
Species: Pisum sativum
Database: MapMan bin assignment (PLAZA 5.0)
Identifier: 26.12
Parent bin: External stimuli response
Child terms with annotated genes: External stimuli response > multi-stress > regulatory protein (TSPO) (2)

External stimuli response > multi-stress > regulatory protein (TSPO) (2):
- Psat3g022920
- Psat1g153880
